One carbon pool by folate in Candidatus Azobacteroides pseudotrichonymphae genomovar. CFP2
Subsystem of KBase model GCF_000010645.1, a genome-scale metabolic model of Candidatus Azobacteroides pseudotrichonymphae genomovar. CFP2. It holds 6 reactions and 3 genes.
The model file names no subsystems; reactions are grouped by the subsystem or pathway that their identifiers have in BiGG, VMH, KEGG or MetaCyc, so a group may be only a fragment of its pathway.

1. 5-methyltetrahydrofolate:NADP+ oxidoreductase (rxn00910_c0), EC 1.5.1.20
   NADP + 5-Methyltetrahydrofolate <-> NADPH + H+ + 5-10-Methylenetetrahydrofolate  (cytosol)
   Genes: CFPG_RS01475

2. 5,10-methylenetetrahydrofolate:NADP+ oxidoreductase (rxn00907_c0), EC 1.5.1.5
   NADP + 5-10-Methylenetetrahydrofolate <-> NADPH + 5-10-Methenyltetrahydrofolate  (cytosol)
   Genes: CFPG_RS03570

3. 5,10-Methenyltetrahydrofolate 5-hydrolase(decyclizing) (rxn01211_c0), EC 3.5.4.9
   H2O + 5-10-Methenyltetrahydrofolate <-> H+ + 10-Formyltetrahydrofolate  (cytosol)
   Genes: CFPG_RS03570

4. 5-methyltetrahydrofolate:NAD+ oxidoreductase (rxn04954_c0), EC 1.5.1.20
   NAD + 5-Methyltetrahydrofolate <-> NADH + H+ + 5-10-Methylenetetrahydrofolate  (cytosol)
   Genes: CFPG_RS01475

5. 5,6,7,8-Tetrahydrofolate:NADP+ oxidoreductase (rxn00686_c0), EC 1.5.1.3
   NADP + Tetrahydrofolate <-> NADPH + H+ + Dihydrofolate  (cytosol)
   Genes: CFPG_RS02955

6. Dihydrofolate:NADP+ oxidoreductase (rxn01602_c0), EC 1.5.1.3
   NADP + Dihydrofolate <-> NADPH + H+ + Folate  (cytosol)
   Genes: CFPG_RS02955